UMP biosynthesis via salvage pathway in Pontivivens ytuae

Class: Pyrimidine metabolism. Proteins placed by automatic annotation (unreviewed entries).

Sub-pathway: UMP from uracil
Step 1 of 1: uracil phosphoribosyltransferase (EC 2.4.2.9). Genes: upp (I0K15_05025, A0A7S9QDB3)
  UMP + diphosphate = 5-phospho-alpha-D-ribose 1-diphosphate + uracil [RHEA:13017]
